Glycogen biosynthesis in Vibrio sagamiensis NBRC 104589

Class: Glycan biosynthesis. Proteins placed by automatic annotation (unreviewed entries).

Member: glucose-1-phosphate adenylyltransferase (EC 2.7.7.27). Genes: glgC1 (VSA01S_10300, A0A511QCA2)
  alpha-D-glucose 1-phosphate + ATP + H(+) = ADP-alpha-D-glucose + diphosphate [RHEA:12120]
Member: starch synthase (EC 2.4.1.21). Genes: glgA (VSA01S_10310, A0A511QC93)
  [(1->4)-alpha-D-glucosyl](n) + ADP-alpha-D-glucose = [(1->4)-alpha-D-glucosyl](n+1) + ADP + H(+) [RHEA:18189]
Other members. Genes: glgB (VSA01S_14190, A0A511QDR7)
